Organism: Lolium perenne
Source: MapMan bin assignment (PLAZA 5.0)

Genes assigned to this bin (1):
- V3.Lp_chr2_0G8946

MapMan bin: RNA processing > RNA modification > thiolation > CTU1-URM1 pathway > sulfur carrier protein (URM1)
Identifier: 16.5.5.1.2
Parent bin: RNA processing > RNA modification > thiolation > CTU1-URM1 pathway
